Organism: Puccinia coronata f. sp. avenae. Proteins placed by automatic annotation (unreviewed entries).

Sub-pathway: thiamine diphosphate from thiamine
Step 1 of 1: thiamine diphosphokinase (EC 2.7.6.2). Genes: PCANC_21908 (A0A2N5S503)
  thiamine + ATP = thiamine diphosphate + AMP + H(+) [RHEA:11576]

Sub-pathway: thiamine phosphate from 4-amino-2-methyl-5-diphosphomethylpyrimidine and 4-methyl-5-(2-phosphoethyl)-thiazole
Step 1 of 1: thiamine phosphate synthase (EC 2.5.1.3); hydroxyethylthiazole kinase (EC 2.7.1.50). Genes: PCANC_21734 (A0A2N5UNP5)
  4-methyl-5-(2-phosphooxyethyl)-thiazole + 4-amino-2-methyl-5-(diphosphooxymethyl)pyrimidine + H(+) = thiamine phosphate + diphosphate [RHEA:22328]
  2-(2-carboxy-4-methylthiazol-5-yl)ethyl phosphate + 4-amino-2-methyl-5-(diphosphooxymethyl)pyrimidine + 2 H(+) = thiamine phosphate + CO2 + diphosphate [RHEA:47848]
  2-[(2R,5Z)-2-carboxy-4-methylthiazol-5(2H)-ylidene]ethyl phosphate + 4-amino-2-methyl-5-(diphosphooxymethyl)pyrimidine + 2 H(+) = thiamine phosphate + CO2 + diphosphate [RHEA:47844]
  5-(2-hydroxyethyl)-4-methylthiazole + ATP = 4-methyl-5-(2-phosphooxyethyl)-thiazole + ADP + H(+) [RHEA:24212]
Step 1 of 1: thiamine phosphate synthase (EC 2.5.1.3); hydroxyethylthiazole kinase (EC 2.7.1.50). Genes: PCANC_04437 (A0A2N5VUT5)
  2-[(2R,5Z)-2-carboxy-4-methylthiazol-5(2H)-ylidene]ethyl phosphate + 4-amino-2-methyl-5-(diphosphooxymethyl)pyrimidine + 2 H(+) = thiamine phosphate + CO2 + diphosphate [RHEA:47844]
  2-(2-carboxy-4-methylthiazol-5-yl)ethyl phosphate + 4-amino-2-methyl-5-(diphosphooxymethyl)pyrimidine + 2 H(+) = thiamine phosphate + CO2 + diphosphate [RHEA:47848]
  4-methyl-5-(2-phosphooxyethyl)-thiazole + 4-amino-2-methyl-5-(diphosphooxymethyl)pyrimidine + H(+) = thiamine phosphate + diphosphate [RHEA:22328]
  5-(2-hydroxyethyl)-4-methylthiazole + ATP = 4-methyl-5-(2-phosphooxyethyl)-thiazole + ADP + H(+) [RHEA:24212]

Not placed at a step:
Member. Genes: PCANC_09791 (A0A2N5SFB4)
  N(6)-(pyridoxal phosphate)-L-lysyl-[4-amino-5-hydroxymethyl-2-methylpyrimidine phosphate synthase] + L-histidyl-[4-amino-5-hydroxymethyl-2-methylpyrimidine phosphate synthase] + 2 Fe(3+) + 4 H2O = L-lysyl-[4-amino-5-hydroxymethyl-2-methylpyrimidine phosphate synthase] + (2S)-2-amino-5-hydroxy-4-oxopentanoyl-[4-amino-5-hydroxymethyl-2-methylpyrimidine phosphate synthase] + 4-amino-2-methyl-5-(phosphooxymethyl)pyrimidine + 3-oxopropanoate + 2 Fe(2+) + 2 H(+) [RHEA:65756]

Pathway: thiamine diphosphate biosynthesis (cofactor biosynthesis) in Puccinia coronata f. sp. avenae.
